# Lipopolysaccharide biosynthesis - Pyramidobacter piscolens
KEGG pathway ppio00540
Organism: Pyramidobacter piscolens (Prokaryotes > Bacteria > Synergistota > Pyramidobacter)
Genes are placed on KEGG's reference pathway by orthology. The organism may not use every step.
Class: Metabolism > Glycan biosynthesis and metabolism

[KDO2-lipid A biosynthesis, Raetz pathway, LpxL-LpxM type (module M00060, partly present)]
Step 1: UDP-N-acetyl-alpha-D-glucosamine => UDP-3-O-(3-hydroxytetradecanoyl)-N-acetylglucosamine. (3R)-3-Hydroxytetradecanoyl-[acyl-carrier protein] + UDP-N-acetyl-alpha-D-glucosamine <=> Acyl-carrier protein + UDP-3-O-(3-hydroxytetradecanoyl)-N-acetylglucosamine (R04567, EC 2.3.1.129). Catalysed by UDP-N-acetylglucosamine acyltransferase: CE91St28_16360.
Step 2: UDP-3-O-(3-hydroxytetradecanoyl)-N-acetylglucosamine => UDP-3-O-(3-hydroxytetradecanoyl)-D-glucosamine. UDP-3-O-(3-hydroxytetradecanoyl)-N-acetylglucosamine + H2O <=> UDP-3-O-(3-hydroxytetradecanoyl)-D-glucosamine + Acetate (R04587, EC 3.5.1.108). Catalysed by UDP-3-O-[3-hydroxymyristoyl] N-acetylglucosamine deacetylase: lpxC (CE91St28_16380).
Step 3: UDP-3-O-(3-hydroxytetradecanoyl)-D-glucosamine => UDP-2,3-bis(3-hydroxytetradecanoyl)glucosamine. UDP-3-O-(3-hydroxytetradecanoyl)-D-glucosamine + (3R)-3-Hydroxytetradecanoyl-[acyl-carrier protein] <=> UDP-2,3-bis(3-hydroxytetradecanoyl)glucosamine + Acyl-carrier protein (R04550, EC 2.3.1.191). Catalysed by UDP-3-O-[3-hydroxymyristoyl] glucosamine N-acyltransferase: CE91St28_16390.
Step 4: UDP-2,3-bis(3-hydroxytetradecanoyl)glucosamine => Lipid X. UDP-2,3-bis(3-hydroxytetradecanoyl)glucosamine + H2O <=> UMP + Lipid X (R04549, EC 3.6.1.54). Catalysed by UDP-2,3-diacylglucosamine hydrolase: CE91St28_16330.
Step 5: UDP-2,3-bis(3-hydroxytetradecanoyl)glucosamine + Lipid X => Lipid A disaccharide. UDP-2,3-bis(3-hydroxytetradecanoyl)glucosamine + Lipid X <=> UDP + Lipid A disaccharide (R04606, EC 2.4.1.182). Catalysed by lipid-A-disaccharide synthase: CE91St28_16320.
Step 6: Lipid A disaccharide => 2,3,2'3'-Tetrakis(3-hydroxytetradecanoyl)-D-glucosaminyl-1,6-beta-D-glucosamine 1,4'-bisphosphate. Reaction R04657. No gene is listed for this step.
Step 7: 2,3,2'3'-Tetrakis(3-hydroxytetradecanoyl)-D-glucosaminyl-1,6-beta-D-glucosamine 1,4'-bisphosphate => 3-Deoxy-D-manno-octulosonyl-lipid IV(A). 2,3,2'3'-Tetrakis(3-hydroxytetradecanoyl)-D-glucosaminyl-1,6-beta-D-glucosamine 1,4'-bisphosphate + CMP-3-deoxy-D-manno-octulosonate <=> 3-Deoxy-D-manno-octulosonyl-lipid IV(A) + CMP (R04658, EC 2.4.99.12). Catalysed by 3-deoxy-D-manno-octulosonic-acid transferase: CE91St28_16260.
Step 8: 3-Deoxy-D-manno-octulosonyl-lipid IV(A) => KDO2-lipid IVA. 3-Deoxy-D-manno-octulosonyl-lipid IV(A) + CMP-3-deoxy-D-manno-octulosonate <=> KDO2-lipid IVA + CMP (R05074, EC 2.4.99.13). Catalysed by 3-deoxy-D-manno-octulosonic-acid transferase: CE91St28_16260.
Step 9: KDO2-lipid IVA => Lauroyl-KDO2-lipid IV(A). Dodecanoyl-[acyl-carrier protein] + KDO2-lipid IVA <=> Lauroyl-KDO2-lipid IV(A) + Acyl-carrier protein (R05146, EC 2.3.1.241). Catalysed by Kdo2-lipid IVA lauroyltransferase/acyltransferase: CE91St28_10100, CE91St28_15660.
Step 10: Lauroyl-KDO2-lipid IV(A) => KDO2-lipid A. Reaction R05075. No gene is listed for this step.

[Further reactions]
  Octadecanoyl-[acyl-carrier protein] + H. pylori KDO2-lipid IVA <=> Stearoyl-KDO2-lipid IVA + Acyl-carrier protein (R12193, EC 2.3.1.-). Catalysed by Kdo2-lipid IVA lauroyltransferase/acyltransferase: CE91St28_10100, CE91St28_15660.
  3-Deoxy-D-manno-octulosonyl-lipid IV(A) + CMP-3-deoxy-D-manno-octulosonate <=> Di[3-deoxy-D-manno-octulosonyl]-lipid IV(A) + CMP (R06285, EC 2.4.99.13). Catalysed by 3-deoxy-D-manno-octulosonic-acid transferase: CE91St28_16260.

[Other genes on the map]
  CE91St28_00120: hypothetical protein [K19353; EC 2.7.8.-]
